Organism: Mycobacterium longobardum. Proteins placed by automatic annotation (unreviewed entries).

Member: enoyl-[acyl-carrier-protein] reductase (NADH) (EC 1.3.1.9). Genes: AWC16_07480 (A0A1X1YPG0)
  a 2,3-saturated acyl-[ACP] + NAD(+) = a (2E)-enoyl-[ACP] + NADH + H(+) [RHEA:10240]
  a 2,3-saturated acyl-CoA + NAD(+) = a (2E)-enoyl-CoA + NADH + H(+) [RHEA:18177]
Other members. Genes: AWC16_07820 (A0A1X1YMH4), AWC16_07825 (A0A1X1YMR3), AWC16_02495 (A0A1X1YRM0)

Pathway: mycolic acid biosynthesis (lipid metabolism) in Mycobacterium longobardum.
